L-tryptophan degradation via kynurenine pathway in Peribacillus muralis

Class: Amino-acid degradation. Proteins placed by automatic annotation (unreviewed entries).

Sub-pathway: L-kynurenine from L-tryptophan
Step 1 of 2: tryptophan 2,3-dioxygenase (EC 1.13.11.11). Genes: kynA (ABE28_018270, A0A1B3XSX4)
  L-tryptophan + O2 = N-formyl-L-kynurenine [RHEA:24536]
Step 2 of 2: arylformamidase (EC 3.5.1.9). Genes: kynB (ABE28_018275, A0A1B3XSY7)
  N-formyl-L-kynurenine + H2O = L-kynurenine + formate + H(+) [RHEA:13009]
